Pathway: Cadherin signaling - Poecilia reticulata (guppy)
KEGG pathway pret04519
Organism: Poecilia reticulata (guppy) (Eukaryotes > Animals > Fishes > other Teleostei)
Derived from the reference map by orthology, which does not show that the pathway is active here.

## Interactions and regulation (reference wiring, genes placed by orthology)
- Key: -> activation, -| inhibition, => induced expression, =| repressed expression, --- binding, -+- dissociation, ..> indirect effect, -/- lost interaction, ... state change.
- the complex of wasf1 + abi2b/103460195 [ABI2] + brk1 + nckap1l/nckap1 + cyfip1/cyfip2 -> arpc5b group (arpc5b, arpc4l, arpc4, arpc3, actr3b, actr3, actr2b, arpc2, 103479201 [ARPC5], 103462249 [ARPC1A_B], 103462254 [ARPC1A_B], 103468132 [ARPC1A_B], 103460840 [ACTR3], 103460841 [ACTR3], 103475930 [ACTR2])
- arpc5b group -> actb1/actb2/103470792 [ACTB_G1]
- wnt16 group (wnt16, wnt4, wnt4b, wnt1, wnt2b, wnt2, wnt3a, wnt3, wnt5b, wnt5a, wnt6b, wnt7aa, wnt8b, wnt10a, wnt10b, wnt11, wnt9b, wnt9a, 103470891 [WNT8]) -> the complex of lrp6/lrp5 + fzd10 group (fzd10, fzd9b, fzd5, fzd8a, fzd3a, fzd1, fzd4, fzd6, 103479948 [FZD5_8], 103462771 [FZD3], 103457021 [FZD1_7], 103460948 [FZD1_7])
- the complex of lrp6/lrp5 + fzd10 group -> dvl2
- dvl2 -| the complex of gsk3ba + axin1 group (axin1, axin2, 103456513 [AXIN1], 103463737 [AXIN2]) + apc/apc2
- cdh2 group (cdh2, cdh5, cdh6, cdh7, cdh8, cdh11, cdh13, cdh15, cdh16, cdh17, cdh18, cdh27, cdh26.1, cdh23, cdh24a, cdh22, cdh1, 103464061 [CDH2], 103465092 [CDH4], 103467941 [CDH4], 103456693 [CDH10], 103456689 [CDH12], 103456703 [CDH20], 103467595 [CDH26], 103467596 [CDH26], 103466018 [CDH1], 103476546 [CDH1], 103476549 [CDH1], 103476553 [CDH1]) -+- ctnnd1 group (ctnnd1, ctnnd2b, ctnnd2a, 103471355 [CTNND1]); ctnnb1/103472282 [CTNNB1]
- ctnnd1 group -> vav1 group (vav1, vav2, vav3a, 103479751 [VAV])
- ctnnd1 group -| rhoab group (rhoab, 103465141 [RHOA], 103466989 [RHOA], 103467398 [RHOA], 103467436 [RHOA])
- vav1 group -> cdc42 group (cdc42, 103467678 [CDC42], 103472837 [CDC42], 103477991 [CDC42], 103477993 [CDC42]); rac1b group (rac1b, rac2, rac3b, 103481975 [RAC1], 103481976 [RAC1])
- rhoab group -> rock1/rock2a/103457451 [ROCK2]
- rock1/rock2a/103457451 [ROCK2] -> chuk group (chuk, ikbkb, ikbkg, 103476976 [IKBKA]) (indirect effect)
- chuk group -> nfkbiab/103457805 [NFKBIA] (phosphorylation)
- nfkbiab/103457805 [NFKBIA] -+- the complex of nfkb1 + rela
- ctnnb1/103472282 [CTNNB1] -> ctnnb1/103472282 [CTNNB1] (indirect effect)
- ctnnb1/103472282 [CTNNB1] -+- ctnna2/ctnna1
- ctnnb1/103472282 [CTNNB1] -> the complex of lef1 group (lef1, tcf7, tcf7l2, tcf7l1b, 103480959 [TCF7], 103473136 [TCF7L1], 103473327 [TCF7L1]) + crebbpa group (crebbpa, ep300b, crebbpb, ep300a)
- ctnna2/ctnna1 -| chuk group
- gsk3ba -| ctnnb1/103472282 [CTNNB1] (phosphorylation)
- the complex of 103471329 [PCDHA]/103475873 [PCDHA] + 103471331 [PCDHGC] -| ptk2bb/103475221 [PTK2B]; ptk2aa/ptk2
- ptk2bb/103475221 [PTK2B] -| rac1b group
- ptk2bb/103475221 [PTK2B] -| gsk3ba (phosphorylation)
- rac1b group -> wasf1
- 103471331 [PCDHGC] -> axin1 group (indirect effect)
- axin1 group -> the complex of gsk3ba + apc/apc2 + csnk1a1
- 103471331 [PCDHGC] -| ctnnb1/103472282 [CTNNB1]
- ppp1r1b/103481423 [PPP1R1B] -| ppp1cb group (ppp1cb, ppp1caa, ppp1cc, ppp1cab, 103480185 [PPP1C])
- cdh2 group --- ctnnb1/103472282 [CTNNB1]; jupa; ctnnd1 group
- cdh2 group -> egfra/erbb2/103456976 [EGFR]; fgfr1a/fgfr1b; met; flt4/kdr; igf1ra/103462605 [IGF1R]; pdgfra/pdgfrb/103459902 [PDGFRB]
- ctnnd1 group -> arhgap35a/arhgap35b
- arhgap35a/arhgap35b -| rhoab group
- jupa --- ctnna2/ctnna1
- ctnna2/ctnna1 --- wtip group (wtip, ajuba, limd1a, 103462743 [AJUBA]); actb1/actb2/103470792 [ACTB_G1]; afdna group (afdna, afdnb, lima1a, tjp1a, tjp1b, vcl, actn1, actn4, 103458527 [FMN1], 103465334 [LIMA1], 103476978 [VCL])
- ctnna2/ctnna1 -> the complex of wwc1 + nf2a/nf2b
- wtip group -> the complex of tead1b group (tead1b, tead3b, tead1a, tead3a, tead4) + yap1/103475479 [YAP1] (indirect effect)
- wtip group -| the complex of lats1/lats2 + mob1a
- the complex of lats1/lats2 + mob1a -| the complex of tead1b group + yap1/103475479 [YAP1] (phosphorylation)
- afdna group --- actb1/actb2/103470792 [ACTB_G1]
- ctnnb1/103472282 [CTNNB1] --- ctnna2/ctnna1
- wwc1 -> the complex of lats1/lats2 + mob1a
- nf2a/nf2b -> the complex of sav1 + stk3
- the complex of sav1 + stk3 -> lats1/lats2 (phosphorylation)
- pcdh20 group (pcdh20, pcdh9, pcdh7a, pcdh20l, pcdh11, pcdh1a, pcdh7b, 103471465 [PCDHD1]) -| ppp1cb group; ctnnb1/103472282 [CTNNB1]
- pcdh8.1 group (pcdh8.1, pcdh8.2, pcdh10b, pcdh17, pcdh18a, pcdh10a, pcdh18b, pcdh12, pcdh19, pcdh8, 103459959 [PCDH12_17_18], 103471328 [PCDH12_17_18], 103475875 [PCDH12_17_18]) -> the complex of gsk3ba + apc/apc2 + csnk1a1 (indirect effect)
- pcdh8.1 group -> taok3a group (taok3a, taok1a, taok1b, taok2b, 103469511 [TAO])
- pcdh8.1 group --- cdh2/cdh11/103464061 [CDH2]
- mapk12b group (mapk12b, mapk11, mapk14b, mapk12a, mapk13, mapk14a, 103466877 [P38]) -> the complex of cdh2/103464061 [CDH2] + pcdh8.1 group + taok3a group
- egfra/erbb2/103456976 [EGFR] -> rras2 group (rras2, rras, mrasa, hrasa, kras, 103469088 [KRAS]) (indirect effect)
- rras2 group -> raf1a
- raf1a -> map2k1/map2k2a (phosphorylation)
- map2k1/map2k2a -> mapk3/mapk1 (phosphorylation)
- pcdh8.1 group --- cdh2/103464061 [CDH2]; the complex of wasf1 + abi2b/103460195 [ABI2] + brk1 + nckap1l/nckap1 + cyfip1/cyfip2
- the complex of wasf1 + abi2b/103460195 [ABI2] + brk1 + nckap1l/nckap1 + cyfip1/cyfip2 -> arpc5b group
- actb1/actb2/103470792 [ACTB_G1] -> cdh2/103464061 [CDH2]; gabrr2a group (gabrr2a, gabrr3a, gabra2a, gabra3, gabra5, gabra2b, gabra4, gabra6a, gabra6b, gabra1, gabrb1, gabrb3, gabrb2a, gabrb2b, gabrd, gabrg1, gabrg3, gabrg2, gabrp, gabrzb, gabrb4, 103456734 [GABRR], 103457987 [GABRR], 103457991 [GABRR], 103458816 [GABRR], 103476072 [GABRA], 103476088 [GABRB], 103476105 [GABRG]) (indirect effect)
- pcdh8.1 group --- gabrr2a group
- erbin -| shoc2
- shoc2 -> rras2 group
- pkp1b/pkp1a -| the complex of ywhaqb group (ywhaqb, ywhaba, ywhaz, ywhae1, ywhag2, ywhag1, 103467546 [YWHAB_Q_Z], 103478834 [YWHAB_Q_Z], 103476335 [YWHAE]) + yap1/103475479 [YAP1]
- pkp2 -> yap1/103475479 [YAP1] (indirect effect)
- 103476800 [PCDH15]/103481331 [PCDH15] --- cdh23
- cdh23 --- ush1c/ush1ga/ush1gb
- ush1c/ush1ga/ush1gb --- myo1b group (myo1b, myo1ea, myo1f, myo1ha, myo1g, myo1hb, myo1c, myo1ca, myo1eb, myo1d, myo7aa, 103476307 [MYO7A])
- cdh23 --- 103476800 [PCDH15]/103481331 [PCDH15]
- 103476800 [PCDH15]/103481331 [PCDH15] --- the complex of lhfpl3 group (lhfpl3, lhfpl4b, lhfpl5a, lhfpl4a, lhfpl5b, lhfpl2a, lhfpl6, 103466396 [LHFPL], 103470079 [LHFPL]) + tmie + tmc3 group (tmc3, tmc8, tmc6b, tmc1, tmc4) + cib2/103460111 [CIB2]
- wnt16 group -> the complex of lrp6/lrp5 + fzd10 group
- the complex of lrp6/lrp5 + fzd10 group -> ctnnb1/103472282 [CTNNB1] (indirect effect)
- ctnnb1/103472282 [CTNNB1] -> the complex of lef1 group + crebbpa group
- the complex of dsg2l/103464197 [DSG2]/103464198 [DSG2] + dsc2l --- the complex of pkp3b group (pkp3b, pkp1b, pkp1a, pkp2, 103466477 [PKP3]) + dspa + jupa
- the complex of dsg2l/103464197 [DSG2]/103464198 [DSG2] + dsc2l -> gja1b; scn3b group (scn3b, scn1ba, scn2b, scn4ba, scn4bb, 103473034 [SCN1B], 103477517 [SCN1B], 103456963 [SCN5A], 103478857 [SCN5A]) (indirect effect)
- the complex of pkp3b group + dspa + jupa --- krt18 group (krt18, keratin, krt18a.1, krt1-c5, krt5, desma, vimr1, vim, 103463245 [KRT1], 103465191 [KRT1], 103465206 [KRT1], 103465225 [KRT1], 103465253 [KRT1], 103465276 [KRT1], 103466884 [KRT1], 103469449 [KRT1], 103469452 [KRT1], 103473652 [KRT1], 103474665 [KRT1], 103460368 [KRT2], 103464940 [KRT2], 103464941 [KRT2], 103466879 [KRT2], 103467522 [KRT2], 103474644 [KRT2], 103456733 [DES], 103457941 [DES])
- jupa -| ctnnb1/103472282 [CTNNB1]
- dchs2/dchs1b/103474984 [DCHS1_2] --- fat4/103475191 [FAT4]
- fat4/103475191 [FAT4] --- amotl2a/amotl2b; the complex of mpdz/103469128 [MPDZ] + pals1b/pals1a; rereb/rerea
- celsr3/celsr2/celsr1a --- the complex of celsr3/celsr2/celsr1a + 103459411 [VANGL]
- fat1a group (fat1a, fat2, fat3a, fat3b) --- rereb/rerea; abi2b group (abi2b, nckap1l, nckap1, cyfip1, cyfip2, brk1, wasf1, 103460195 [ABI2]); enah/vaspb
- 103459411 [VANGL] -> prickle1b group (prickle1b, prickle2b, prickle1a, prickle3, 103467536 [PRICKLE])
- wnt5b/wnt5a/wnt11 -> the complex of celsr3/celsr2/celsr1a + fzd10 group
- the complex of celsr3/celsr2/celsr1a + fzd10 group -> the complex of dvl2 + ankrd6b/ankrd6a
- the complex of dvl2 + ankrd6b/ankrd6a -> daam1b/daam2/103458952 [DAAM]
- the complex of dvl2 + ankrd6b/ankrd6a -> rac1b group (indirect effect)
- daam1b/daam2/103458952 [DAAM] -+- rhoab group
- rhoab group -> mapk9 group (mapk9, mapk10, mapk8a, mapk8b) (indirect effect)
- rac1b group -> mapk9 group (indirect effect)

## Genes
- wnt2b (103464374): protein Wnt-2b [K00182]
- wnt2 (103465636): protein Wnt-2 isoform X1 [K00182]
- wnt3a (103479705): wingless-type MMTV integration site family, member 3 [K00312]
- wnt3 (103481707): wingless-type MMTV integration site family, member 3 [K00312]
- wnt4 (103465422): wingless-type MMTV integration site family, member 4 [K00408]
- wnt4b (103477994): wingless-type MMTV integration site family, member 4 [K00408]
- wnt5b (103459284): wingless-type MMTV integration site family, member 5 [K00444]
- wnt5a (103467447): wingless-type MMTV integration site family, member 5 [K00444]
- wnt6b (103460530): wingless-type MMTV integration site family, member 6 [K00445]
- wnt7aa (103465486): protein Wnt-7a-like [K00572]
- 103470891: protein Wnt-8a-like [K00714]
- wnt8b (103476844): protein Wnt-8b [K00714]
- wnt9b (103468657): wingless-type MMTV integration site family, member 9 [K01064]
- wnt9a (103479706): wingless-type MMTV integration site family, member 9 [K01064]
- wnt10a (103460520): wingless-type MMTV integration site family, member 10 [K01357]
- wnt10b (103467361): wingless-type MMTV integration site family, member 10 [K01357]
- wnt11 (103476126): wingless-type MMTV integration site family, member 11 [K01384]
- wnt16 (103459813): wingless-type MMTV integration site family, member 16 [K01558]
- apc (103460454): adenomatous polyposis coli protein [K02085]
- apc2 (103463143): adenomatous polyposis coli protein 2 [K02085]
- 103472282: catenin beta 1 [K02105]
- ctnnb1 (103478318): catenin beta 1 [K02105]
- 103456513: axin 1 [K02157]
- axin1 (103468679): axin 1 [K02157]
- fzd3a (103457782): frizzled-3 isoform X1 [K02329]
- 103462771: frizzled-3-like isoform X1 [K02329]
- dvl2 (103480484): segment polarity protein dishevelled homolog DVL-2 isoform X1 [K02353]
- fzd4 (103474490): frizzled-4 [K02354]
- fzd5 (103478748): frizzled-5-like [K02375]
- 103479948: frizzled-8-like [K02375]
- fzd8a (103482248): frizzled-8 [K02375]
- fzd6 (103478220): frizzled-6 [K02376]
- 103457021: frizzled-7-A-like [K02432]
- 103460948: frizzled-7-A-like [K02432]
- fzd1 (103465869): frizzled-1-like [K02432]
- nfkb1 (103471905): nuclear factor NF-kappa-B p105 subunit [K02580]
- tcf7 (103460015): transcription factor 7 isoform X1 [K02620]
- 103480959: transcription factor 7-like 1-B isoform X1 [K02620]
- hrasa (103466143): GTPase HRas [K02833]
- fzd10 (103469654): frizzled-10 [K02842]
- fzd9b (103474449): frizzled-9 [K02842]
- lrp6 (103459802): low-density lipoprotein receptor-related protein 6 [K03068]
- lrp5 (103465774): low-density lipoprotein receptor-related protein 5 [K03068]
- gsk3ba (103459583): glycogen synthase kinase-3 beta isoform X1 [K03083; EC 2.7.11.26]
- wnt1 (103467362): wingless-type MMTV integration site family, member 1 [K03209]
- 103456976: melanoma receptor tyrosine-protein kinase [K04361; EC 2.7.10.1]
- egfra (103479868): epidermal growth factor receptor [K04361; EC 2.7.10.1]
- fgfr1a (103469672): fibroblast growth factor receptor 1-A-like isoform X1 [K04362; EC 2.7.10.1]
- fgfr1b (103473157): fibroblast growth factor receptor 1-A-like isoform X1 [K04362; EC 2.7.10.1]
- pdgfra (103463840): platelet-derived growth factor receptor alpha [K04363; EC 2.7.10.1]
- raf1a (103467582): RAF proto-oncogene serine/threonine-protein kinase isoform X1 [K04366; EC 2.7.11.1]
- map2k1 (103466546): dual specificity mitogen-activated protein kinase kinase 1 [K04368; EC 2.7.12.2]
- map2k2a (103463649): dual specificity mitogen-activated protein kinase kinase 2 [K04369; EC 2.7.12.2]
- mapk3 (103469111): mitogen-activated protein kinase 1 [K04371; EC 2.7.11.24]
- mapk1 (103470721): mitogen-activated protein kinase 1 [K04371; EC 2.7.11.24]
- 103463737: axin-2 [K04385]
- axin2 (103469222): axin-2-like isoform X1 [K04385]
- rac1b (103469217): ras-related C3 botulinum toxin substrate 1 [K04392]
- 103481975: ras-related C3 botulinum toxin substrate 1-like isoform X1 [K04392]
- 103481976: ras-related C3 botulinum toxin substrate 1-like isoform X1 [K04392]
- cdc42 (103465423): cell division control protein 42 homolog isoform X1 [K04393]
- 103467678: cell division control protein 42 homolog isoform X1 [K04393]
- 103472837: cell division control protein 42 homolog [K04393]
- 103477991: cell division control protein 42 homolog isoform X1 [K04393]
- 103477993: cell division control protein 42 homolog [K04393]
- stk3 (103472439): serine/threonine-protein kinase 3 isoform X1 [K04412]
- 103469511: serine/threonine-protein kinase TAO2-like isoform X1 [K04429; EC 2.7.11.1]
- taok3a (103469863): serine/threonine-protein kinase TAO3 [K04429; EC 2.7.11.1]
- taok1a (103474167): serine/threonine-protein kinase TAO1 [K04429; EC 2.7.11.1]
- taok1b (103475599): serine/threonine-protein kinase TAO1-like [K04429; EC 2.7.11.1]
- taok2b (103481390): serine/threonine-protein kinase TAO2 isoform X1 [K04429; EC 2.7.11.1]
- mapk9 (103471253): mitogen-activated protein kinase 9 isoform X2 [K04440; EC 2.7.11.24]
- mapk10 (103473893): mitogen-activated protein kinase 10 isoform X1 [K04440; EC 2.7.11.24]
- mapk8a (103476945): mitogen-activated protein kinase 8 isoform X1 [K04440; EC 2.7.11.24]
- mapk8b (103482024): mitogen-activated protein kinase 8 isoform X2 [K04440; EC 2.7.11.24]
- mapk12b (103459704): mitogen-activated protein kinase 12-like isoform X1 [K04441; EC 2.7.11.24]
- mapk11 (103459765): mitogen-activated protein kinase 11-like [K04441; EC 2.7.11.24]
- mapk14b (103464907): mitogen-activated protein kinase 14A isoform X1 [K04441; EC 2.7.11.24]
- mapk12a (103466203): mitogen-activated protein kinase 12 [K04441; EC 2.7.11.24]
- 103466877: mitogen-activated protein kinase 14A-like [K04441; EC 2.7.11.24]
- mapk13 (103467000): mitogen-activated protein kinase 13 [K04441; EC 2.7.11.24]
- mapk14a (103467285): mitogen-activated protein kinase 14A-like [K04441; EC 2.7.11.24]
- 103476976: inhibitor of nuclear factor kappa-B kinase subunit alpha-like [K04467; EC 2.7.11.10]
- chuk (103481753): inhibitor of nuclear factor kappa-B kinase subunit alpha-like isoform X1 [K04467; EC 2.7.11.10]
- tcf7l1b (103470543): transcription factor 7-like 1-B isoform X1 [K04490]
- 103473136: transcription factor 7-like 2 isoform X1 [K04490]
- 103473327: transcription factor 7-like 1-B [K04490]
- tcf7l2 (103481429): transcription factor 7-like 2 isoform X1 [K04491]
- lef1 (103472749): lymphoid enhancer-binding factor 1 isoform X1 [K04492]
- crebbpa (103464091): CREB-binding protein-like isoform X1 [K04498; EC 2.3.1.48]
- ep300b (103468460): histone acetyltransferase p300-like isoform X1 [K04498; EC 2.3.1.48]
- crebbpb (103469191): CREB-binding protein isoform X1 [K04498; EC 2.3.1.48]
- ep300a (103482005): histone acetyltransferase p300-like isoform X1 [K04498; EC 2.3.1.48]
- psen1 (103458271): presenilin-1-like [K04505; EC 3.4.23.-]
- 103459411: vang-like protein 1 isoform X1 [K04510]
- prickle1b (103459444): prickle [K04511]
- prickle2b (103465040): prickle [K04511]
- prickle1a (103465834): prickle [K04511]
- 103467536: prickle [K04511]
- prickle3 (103467721): prickle [K04511]
- daam1b (103457583): disheveled-associated activator of morphogenesis 1 isoform X1 [K04512]
- daam2 (103458670): disheveled-associated activator of morphogenesis 2 isoform X1 [K04512]
- 103458952: disheveled-associated activator of morphogenesis 1-like [K04512]
- 103465141: transforming protein RhoA [K04513]
- 103466989: rho-related GTP-binding protein RhoA-C [K04513]
- rhoab (103467136): rho-related GTP-binding protein RhoA-B-like [K04513]
- 103467398: rho-related GTP-binding protein RhoA-D isoform X1 [K04513]
- 103467436: rho-related GTP-binding protein RhoA-C-like [K04513]
- rock1 (103479725): rho-associated protein kinase 1 [K04514; EC 2.7.11.39]
- psen2 (103471903): presenilin-2 isoform X1 [K04522; EC 3.4.23.-]
- celsr1a (103459527): cadherin EGF LAG seven-pass G-type receptor 1 isoform X1 [K04600]
- celsr2 (103465174): cadherin EGF LAG seven-pass G-type receptor 2 isoform X1 [K04601]
- celsr3 (103467124): cadherin EGF LAG seven-pass G-type receptor 3 isoform X3 [K04602]
- 103457805: NF-kappa-B inhibitor alpha-like [K04734]
- nfkbiab (103458779): NF-kappa-B inhibitor alpha [K04734]
- rela (103480184): transcription factor p65 isoform X1 [K04735]
- 103456963: sodium channel protein type 5 subunit alpha-like [K04838]
- 103478857: sodium channel protein type 2 subunit alpha-like [K04838]
- 103473034: sodium channel regulatory subunit beta-1 isoform X1 [K04845]
- 103477517: sodium channel regulatory subunit beta-1 isoform X1 [K04845]
- scn1ba (103477518): sodium channel, voltage-gated, type I, beta a isoform X1 [K04845]
- scn2b (103474422): sodium channel regulatory subunit beta-2 isoform X1 [K04846]
- scn3b (103474581): sodium channel regulatory subunit beta-3 isoform X1 [K04847]
- scn4ba (103474423): sodium channel regulatory subunit beta-4 [K04848]
- scn4bb (103475740): sodium channel, voltage-gated, type IV, beta b [K04848]
- erbb2 (103481805): LOW QUALITY PROTEIN: receptor tyrosine-protein kinase erbB-2-like [K05083; EC 2.7.10.1]
- 103462605: insulin-like growth factor 1 receptor [K05087; EC 2.7.10.1]
- igf1ra (103466654): insulin-like growth factor 1 receptor [K05087; EC 2.7.10.1]
- 103459902: platelet-derived growth factor receptor beta-like [K05089; EC 2.7.10.1]
- pdgfrb (103471279): platelet-derived growth factor receptor beta [K05089; EC 2.7.10.1]
- flt4 (103471109): vascular endothelial growth factor receptor 3 [K05097; EC 2.7.10.1]
- kdr (103463836): vascular endothelial growth factor receptor 2 isoform X1 [K05098; EC 2.7.10.1]
- met (103465633): hepatocyte growth factor receptor isoform X1 [K05099; EC 2.7.10.1]
- ryk (103463951): tyrosine-protein kinase RYK isoform X1 [K05128; EC 2.7.10.1]
- gabra2a (103458992): gamma-aminobutyric acid receptor subunit alpha-2 [K05175]
- gabra3 (103460462): gamma-aminobutyric acid receptor subunit alpha-2 isoform X1 [K05175]
- gabra5 (103463919): gamma-aminobutyric acid receptor subunit alpha-5 isoform X1 [K05175]
- gabra2b (103471038): gamma-aminobutyric acid receptor subunit alpha-2 isoform X1 [K05175]
- gabra4 (103471073): gamma-aminobutyric acid receptor subunit alpha-4 [K05175]
- gabra6a (103471198): gamma-aminobutyric acid receptor subunit alpha-6a [K05175]
- gabra6b (103475348): gamma-aminobutyric acid receptor subunit alpha-6 isoform X1 [K05175]
- gabra1 (103475349): gamma-aminobutyric acid receptor subunit alpha-1 [K05175]
- 103476072: gamma-aminobutyric acid receptor subunit alpha-5-like isoform X3 [K05175]
- gabrb1 (103458991): gamma-aminobutyric acid receptor subunit beta-1 [K05181]
- gabrb3 (103463917): gamma-aminobutyric acid receptor subunit beta-3 isoform X1 [K05181]
- gabrb2a (103471717): gamma-aminobutyric acid receptor subunit beta-2a isoform X1 [K05181]
- gabrb2b (103475347): gamma-aminobutyric acid receptor subunit beta-2 isoform X1 [K05181]
- 103476088: gamma-aminobutyric acid receptor subunit beta-3-like isoform X1 [K05181]
- gabrd (103467038): gamma-aminobutyric acid receptor subunit delta isoform X1 [K05184]
- gabrg1 (103459070): gamma-aminobutyric acid receptor subunit gamma-1 isoform X1 [K05186]
- gabrg3 (103463916): gamma-aminobutyric acid receptor subunit gamma-3 [K05186]
- gabrg2 (103475350): gamma-aminobutyric acid receptor subunit gamma-2 isoform X1 [K05186]
- 103476105: gamma-aminobutyric acid receptor subunit gamma-3-like isoform X1 [K05186]
- gabrp (103470885): gamma-aminobutyric acid receptor subunit pi [K05189]
- gabrzb (103477081): gamma-aminobutyric acid receptor subunit pi [K05189]
- 103456734: gamma-aminobutyric acid receptor subunit rho-3-like isoform X1 [K05190]
- 103457987: gamma-aminobutyric acid receptor subunit rho-2 [K05190]
- 103457991: gamma-aminobutyric acid receptor subunit rho-1 isoform X1 [K05190]
- 103458816: gamma-aminobutyric acid receptor subunit rho-1-like [K05190]
- gabrr2a (103459065): gamma-aminobutyric acid receptor subunit rho-2a [K05190]
- gabrr3a (103475436): gamma-aminobutyric acid receptor subunit rho-3 isoform X1 [K05190]
- gabrb4 (103475865): gamma-aminobutyric acid receptor subunit beta-4 isoform X1 [K05192]
- rereb (103464624): arginine-glutamic acid dipeptide repeats protein isoform X1 [K05628]
- rerea (103467198): arginine-glutamic acid dipeptide repeats protein isoform X1 [K05628]
- 103466018: B-cadherin-like [K05689]
- 103476546: B-cadherin-like isoform X2 [K05689]
- 103476549: cadherin-1-like isoform X1 [K05689]
- cdh1 (103476551): B-cadherin-like [K05689]
- 103476553: cadherin-1-like [K05689]
- ctnnd1 (103463938): catenin (cadherin-associated protein), delta 1 [K05690]
- 103471355: catenin (cadherin-associated protein), delta 1 [K05690]
- ctnna2 (103467365): catenin alpha-2 isoform X1 [K05691]
- ctnna1 (103471147): catenin alpha [K05691]
- actb1 (103462148): actin, cytoplasmic 2 [K05692]
- actb2 (103468476): actin, beta [K05692]
- 103470792: actin beta/gamma 1 [K05692]
- actn1 (103458304): alpha-actinin-1 isoform X1 [K05699]
- actn4 (103475218): alpha-actinin-4 isoform X4 [K05699]
- 103476978: vinculin-like isoform X1 [K05700]
- vcl (103481817): vinculin [K05700]
- tjp1a (103462420): tight junction protein ZO-1-like isoform X1 [K05701]
- tjp1b (103466442): tight junction protein ZO-1 isoform X1 [K05701]
- afdna (103457240): afadin [K05702]
- afdnb (103458481): afadin [K05702]
- ptk2aa (103472469): focal adhesion kinase 1-like isoform X1 [K05725; EC 2.7.10.2]
- ptk2 (103478404): focal adhesion kinase 1 isoform X1 [K05725; EC 2.7.10.2]
- vav1 (103462122): guanine nucleotide exchange factor VAV [K05730]
- vav2 (103474006): guanine nucleotide exchange factor VAV [K05730]
- 103479751: guanine nucleotide exchange factor VAV [K05730]
- vav3a (103482292): guanine nucleotide exchange factor VAV [K05730]
- arhgap35a (103474623): rho GTPase-activating protein 35 [K05732]
- arhgap35b (103475743): rho GTPase-activating protein 35-like [K05732]
- enah (103458038): enabled [K05746]
- cyfip1 (103463911): cytoplasmic FMR1 interacting protein [K05749]
- cyfip2 (103470899): cytoplasmic FMR1 interacting protein [K05749]
- nckap1l (103464420): NCK-associated protein 1 [K05750]
- nckap1 (103476581): NCK-associated protein 1 [K05750]
- 103460195: abl interactor 2 [K05751]
- abi2b (103473926): abl interactor 2 [K05751]
- brk1 (103464544): chromosome 3 open reading frame 10 [K05752]
- wasf1 (103457538): wiskott-Aldrich syndrome protein family member 1 isoform X1 [K05753]
- arpc5b (103468246): actin-related protein 2/3 complex subunit 5-like [K05754]
- 103479201: actin-related protein 2/3 complex subunit 5-like [K05754]
- arpc4l (103465077): actin-related protein 2/3 complex subunit 4 [K05755]
- arpc4 (103465240): actin-related protein 2/3 complex subunit 4-like [K05755]
- arpc3 (103473592): actin-related protein 2/3 complex subunit 3 [K05756]
- 103462249: actin-related protein 2/3 complex subunit 1A [K05757]
- 103462254: actin-related protein 2/3 complex subunit 1B [K05757]
- 103468132: actin-related protein 2/3 complex subunit 1A-like isoform X1 [K05757]
- arpc2 (103476891): actin-related protein 2/3 complex subunit 2 [K05758]
- ptk2bb (103457606): protein-tyrosine kinase 2-beta-like isoform X1 [K05871; EC 2.7.10.2]
- 103475221: protein-tyrosine kinase 2-beta-like [K05871; EC 2.7.10.2]
- pals1b (103457392): MAGUK p55 subfamily member 5 [K06091]
- pals1a (103460864): MAGUK p55 subfamily member 5 [K06091]
- 103469128: multiple PDZ domain protein [K06095]
- mpdz (103480672): multiple PDZ domain protein [K06095]
- amotl2a (103463945): angiomotin like [K06104]
- amotl2b (103479614): angiomotin like [K06104]
- psenen (103478517): presenilin enhancer 2 [K06170]
- ncstn (103479520): nicastrin [K06171]
- aph1b (103462936): gamma-secretase subunit APH-1 [K06172]
- ppp1cb (103458750): serine/threonine-protein phosphatase PP1-beta catalytic subunit [K06269; EC 3.1.3.16]
- ppp1caa (103468963): serine/threonine-protein phosphatase alpha-2 isoform-like [K06269; EC 3.1.3.16]
- ppp1cc (103469528): serine/threonine-protein phosphatase PP1-gamma catalytic subunit [K06269; EC 3.1.3.16]
- 103480185: serine/threonine-protein phosphatase PP1-beta catalytic subunit [K06269; EC 3.1.3.16]
- ppp1cab (103481373): serine/threonine-protein phosphatase alpha-2 isoform-like [K06269; EC 3.1.3.16]
- vaspb (103474744): LOW QUALITY PROTEIN: vasodilator-stimulated phosphoprotein-like [K06274]
- cdh5 (103476642): cadherin-5-like [K06533]
- ywhae1 (103474877): 14-3-3 protein epsilon isoform X1 [K06630]
- 103476335: 14-3-3 protein epsilon [K06630]
- mob1a (103470272): MOB kinase activator 1A isoform X1 [K06685]
- adam10a (103462514): disintegrin and metalloproteinase domain-containing protein 10 [K06704; EC 3.4.24.81]
- 103463533: disintegrin and metalloproteinase domain-containing protein 10-like [K06704; EC 3.4.24.81]
- 103466445: disintegrin and metalloproteinase domain-containing protein 10-like [K06704; EC 3.4.24.81]
- 103464061: LOW QUALITY PROTEIN: cadherin-2-like [K06736]
- cdh2 (103479639): cadherin-2-like [K06736]
- 103465092: cadherin-4-like isoform X1 [K06797]
- 103467941: cadherin-4-like [K06797]
- cdh6 (103456698): cadherin-6 isoform X1 [K06798]
- cdh7 (103456805): cadherin-7 [K06799]
- cdh8 (103462226): cadherin-8 isoform X1 [K06800]
- 103456693: cadherin-10-like isoform X1 [K06802]
- cdh11 (103476601): cadherin-11 [K06803]
- 103456689: cadherin-12 [K06804]
- cdh18 (103456687): cadherin-18 isoform X1 [K06805]
- 103456703: cadherin-20 [K06807]
- cdh13 (103481165): cadherin-13 [K06808]
- cdh15 (103462379): cadherin-15 [K06809]
- cdh16 (103462365): cadherin-17 [K06810]
- cdh17 (103478662): cadherin-17 [K06811]
- cdh22 (103464857): cadherin 22 [K06812]
- cdh23 (103477161): cadherin-23 isoform X5 [K06813]
- cdh24a (103463874): cadherin-24 [K06814]
- ikbkb (103470025): inhibitor of nuclear factor kappa-B kinase subunit beta [K07209; EC 2.7.11.10]
- ikbkg (103466941): NF-kappa-B essential modulator isoform X1 [K07210]
- gja1b (103457997): gap junction alpha-1 protein [K07372]
- 103464197: desmoglein-2-like [K07597]
- 103464198: desmoglein-2-like isoform X1 [K07597]
- dsg2l (103479563): desmoglein-2 [K07597]
- dsc2l (103479638): desmocollin-1-like [K07601]
- 103463245: keratin, type I cytoskeletal 13-like [K07604]
- krt18 (103464939): keratin, type I cytoskeletal 18 [K07604]
- 103465191: keratin, type I cytoskeletal 19-like [K07604]
- 103465206: keratin, type I cytoskeletal 13-like isoform X1 [K07604]
- 103465225: keratin, type I cytoskeletal 13-like isoform X1 [K07604]
- 103465253: keratin, type I cytoskeletal 13-like isoform X1 [K07604]
- keratin (103465267): keratin, type I cytoskeletal 13 [K07604]
- 103465276: keratin, type I cytoskeletal 47 kDa-like [K07604]
- krt18a.1 (103466880): keratin, type I cytoskeletal 18-like [K07604]
- 103466884: keratin, type I cytoskeletal 18-like [K07604]
- 103469449: keratin, type I cytoskeletal 13-like [K07604]
- keratin (103469450): keratin, type I cytoskeletal 13 [K07604]
- keratin (103469451): keratin, type I cytoskeletal 13 [K07604]
- 103469452: keratin, type I cytoskeletal 13-like isoform X1 [K07604]
- krt1-c5 (103469921): keratin, type I cytoskeletal 18-like [K07604]
- 103473652: keratin, type I cytoskeletal 18-A-like [K07604]
- 103474665: keratin, type I cytoskeletal 18-like isoform X1 [K07604]
- 103460368: intermediate filament protein ON3-like [K07605]
- 103464940: keratin, type II cytoskeletal 8-like [K07605]
- 103464941: keratin, type II cytoskeletal 8-like [K07605]
- krt5 (103466878): keratin, type II cytoskeletal 8 [K07605]
- 103466879: intermediate filament protein ON3-like [K07605]
- 103467522: keratin, type II cytoskeletal 8-like isoform X1 [K07605]
- 103474644: intermediate filament protein ON3-like [K07605]
- vimr1 (103464434): desmin-like [K07606]
- vim (103479835): vimentin [K07606]
- 103456733: desmin-like [K07610]
- 103457941: desmin-like [K07610]
- desma (103461632): desmin-like [K07610]
- kras (103466102): GTPase KRas isoform X1 [K07827]
- 103469088: GTPase HRas-like [K07827]
- rras2 (103462444): ras-related protein R-Ras2 [K07830]
- rras (103468146): ras-related protein R-Ras-like [K07830]
- mrasa (103460380): Ras-related protein M-Ras [K07831]
- rac2 (103479675): Ras-related C3 botulinum toxin substrate 2 [K07860]
- rac3b (103482188): Ras-related C3 botulinum toxin substrate 3 [K07861]
- lats1 (103457279): serine/threonine-protein kinase LATS1 [K08791; EC 2.7.11.1]
- lats2 (103478072): serine/threonine-protein kinase LATS2 [K08791; EC 2.7.11.1]
- csnk1a1 (103460552): casein kinase I isoform X1 [K08957; EC 2.7.11.1]
- tead1b (103462476): transcriptional enhancer factor TEF-1 isoform X1 [K09448]
- tead3b (103464705): TEA domain family member 3 b isoform X1 [K09448]
- tead1a (103466248): transcriptional enhancer factor TEF-1 [K09448]
- tead3a (103467419): transcriptional enhancer factor TEF-5 [K09448]
- tead4 (103478745): transcriptional enhancer factor TEF-3 isoform X1 [K09448]
- jupa (103465321): junction plakoglobin-like isoform X1 [K10056]
- myo1b (103460577): unconventional myosin-Ib isoform X1 [K10356]
- myo1ea (103462510): unconventional myosin-Ie isoform X1 [K10356]
- myo1f (103468235): unconventional myosin-If [K10356]
- myo1ha (103470343): unconventional myosin-Ih isoform X1 [K10356]
- myo1g (103473050): unconventional myosin-Ig-like [K10356]
- myo1hb (103473745): unconventional myosin-Ih-like isoform X1 [K10356]
- myo1c (103474896): unconventional myosin-Ic isoform X1 [K10356]
- myo1ca (103475744): unconventional myosin-Ic-like isoform X1 [K10356]
- myo1eb (103477465): unconventional myosin-Ie-like isoform X1 [K10356]
- myo1d (103481712): unconventional myosin-Id [K10356]
- myo7aa (103475091): unconventional myosin-VIIa isoform X7 [K10359]
- 103476307: unconventional myosin-VIIa-like isoform X1 [K10359]
- 103458527: formin-1-like isoform X1 [K10367]
- dspa (103479559): desmoplakin [K10381]
- pkp1b (103464707): plakophilin-1-like [K10387]
- pkp1a (103467414): plakophilin-1 isoform X1 [K10387]
- pkp2 (103459409): plakophilin-1-like [K12642]
- erbin (103473332): erbb2-interacting protein [K12796]
- ppp1r1b (103469426): protein phosphatase 1 regulatory subunit 1B [K15494]
- 103481423: protein phosphatase 1 regulatory subunit 1B [K15494]
- ywhaqb (103458870): 14-3-3 protein theta [K16197]
- ywhaba (103464293): 14-3-3 protein beta/alpha-1 [K16197]
- 103467546: 14-3-3 protein beta/alpha-1-like [K16197]
- ywhaz (103472446): 14-3-3 protein beta/alpha-B-like [K16197]
- 103478834: 14-3-3 protein zeta/delta-like [K16197]
- ywhag2 (103474138): 14-3-3 protein gamma-B [K16198]
- ywhag1 (103476068): 14-3-3 protein gamma-1 [K16198]
- 103471329: protocadherin alpha-C2-like [K16493]
- 103475873: protocadherin alpha-C2-like isoform X1 [K16493]
- 103471331: uncharacterized protein LOC103471331 [K16497]
- pcdh20 (103461984): protocadherin-20 [K16498]
- pcdh9 (103461986): protocadherin-9 isoform X1 [K16498]
- pcdh7a (103469346): protocadherin 7a [K16498]
- pcdh20l (103471164): protocadherin-20 [K16498]
- pcdh11 (103471391): protocadherin-11 X-linked isoform X1 [K16498]
- 103471465: protocadherin-1 isoform X1 [K16498]
- pcdh1a (103475876): protocadherin-1 isoform X1 [K16498]
- pcdh7b (103480505): protocadherin-7b isoform X1 [K16498]
- pcdh8.1 (103459029): protocadherin-8 [K16499, K28835]
- pcdh8.2 (103459037): protocadherin-8-like [K16499, K28835]
- 103459959: protocadherin-17-like [K16499]
- pcdh10b (103460820): protocadherin-10 isoform X1 [K16499, K28836]
- pcdh17 (103461981): protocadherin-17 isoform X1 [K16499]
- pcdh18a (103464137): protocadherin-18a isoform X1 [K16499]
- pcdh10a (103464161): protocadherin-10a isoform X1 [K16499, K28836]
- pcdh18b (103471082): protocadherin-18b isoform X1 [K16499]
- 103471328: protocadherin-10-like isoform X1 [K16499, K28836]
- pcdh12 (103471462): protocadherin-12 isoform X1 [K16499]
- pcdh19 (103471533): protocadherin-19 isoform X1 [K16499, K28837]
- 103475875: protocadherin-10-like [K16499, K28836]
- pcdh8 (103478938): protocadherin-8 [K16499, K28835]
- 103476800: protocadherin-15 [K16500]
- 103481331: protocadherin-15-like [K16500]
- fat1a (103461667): protocadherin Fat 1a isoform X1 [K16506]
- fat2 (103471676): protocadherin Fat 2 [K16506, K28839]
- fat3a (103474312): protocadherin Fat 3a isoform X1 [K16506]
- fat3b (103475525): protocadherin Fat 3 isoform X1 [K16506]
- dchs2 (103461934): protocadherin-23 [K16507]
- 103474984: protocadherin-16-like [K16507]
- dchs1b (103475544): protocadherin-16 [K16507]
- fat4 (103471885): protocadherin Fat 4 isoform X1 [K16669]
- 103475191: protocadherin Fat 4 isoform X1 [K16669]
- wtip (103462638): LIM domain-containing protein [K16682]
- 103462743: Wilms tumor protein 1-interacting protein homolog [K16682]
- ajuba (103475990): LIM domain-containing protein ajuba [K16682]
- limd1a (103478421): LIM domain-containing protein 1 [K16682]
- nf2a (103461155): merlin-like [K16684]
- nf2b (103475615): merlin [K16684]
- wwc1 (103476242): protein KIBRA [K16685]
- sav1 (103458318): scaffold protein salvador [K16686]
- yap1 (103475031): transcriptional coactivator YAP1 [K16687]
- 103475479: transcriptional coactivator YAP1 [K16687]
- 103475930: actin-related protein 2-like isoform X1 [K17260]
- actr2b (103476483): actin-related protein 2 isoform X1 [K17260]
- 103457451: rho-associated protein kinase 2-like isoform X3 [K17388; EC 2.7.11.39]
- rock2a (103458704): rho-associated protein kinase 2 [K17388; EC 2.7.11.39]
- actr3b (103460163): actin-related protein 3B-like isoform X2 [K18584]
- 103460840: actin-related protein 3-like [K18584]
- 103460841: actin-related protein 3-like [K18584]
- actr3 (103473589): actin-related protein 3 [K18584]
- shoc2 (103466213): leucine-rich repeat protein SHOC2 [K19613]
- ankrd6b (103457983): ankyrin repeat domain-containing protein 6 isoform X1 [K21435]
- ankrd6a (103458959): ankyrin repeat domain-containing protein 6-like isoform X1 [K21435]
- ush1c (103466175): harmonin [K21877]
- ush1ga (103468834): Usher syndrome type-1G protein [K21878]
- ush1gb (103481598): Usher syndrome type-1G protein [K21878]
- tmc3 (103462358): transmembrane channel-like protein 3 isoform X1 [K21988]
- tmc8 (103465452): transmembrane channel-like protein 8 [K21988]
- tmc6b (103465839): transmembrane channel-like protein 6 [K21988]
- tmc1 (103470573): transmembrane channel-like protein 1 isoform X1 [K21988]
- tmc4 (103478084): transmembrane channel-like protein 4 [K21988]
- cdh27 (103465088): cadherin-like protein 26 isoform X1 [K22658]
- 103467595: cadherin-like protein 26 [K22658]
- 103467596: cadherin-like protein 26 isoform X1 [K22658]
- cdh26.1 (103467597): cadherin-like protein 26 isoform X1 [K22658]
- 103465334: LIM domain and actin-binding protein 1-like isoform X2 [K23026]
- lima1a (103467897): LIM domain and actin-binding protein 1 [K23026]
- ctnnd2b (103478920): catenin delta-2 [K23491]
- ctnnd2a (103482521): catenin delta-2 [K23491]
- 103460111: calcium and integrin-binding protein 2 [K23837]
- cib2 (103466575): calcium and integrin-binding protein 2 [K23837]
- lhfpl3 (103459106): LHFPL tetraspan subfamily member protein [K23893]
- lhfpl4b (103460219): LHFPL tetraspan subfamily member protein [K23893]
- lhfpl5a (103464905): LHFPL tetraspan subfamily member protein [K23893]
- 103466396: LHFPL tetraspan subfamily member protein [K23893]
- lhfpl4a (103466874): LHFPL tetraspan subfamily member protein [K23893]
- lhfpl5b (103467924): LHFPL tetraspan subfamily member protein [K23893]
- 103470079: LHFPL tetraspan subfamily member protein [K23893]
- lhfpl2a (103473304): LHFPL tetraspan subfamily member protein [K23893]
- lhfpl6 (103475005): LHFPL tetraspan subfamily member protein [K23893]
- tmie (103479714): transmembrane inner ear expressed protein [K23907]
- pkp3b (103462261): plakophilin 3 [K28841]
- 103466477: plakophilin 3 [K28841]
